1,6-anhydro-N-acetylmuramate degradation in Allobrachymonas denitrificans DSM 15123

Class: Amino-sugar metabolism. Proteins placed by automatic annotation (unreviewed entries).

Member: anhydro-N-acetylmuramic acid kinase (EC 2.7.1.170). Genes: anmK (SAMN02745977_01336, A0A1H8GUX2)
  1,6-anhydro-N-acetyl-beta-muramate + ATP + H2O = N-acetyl-D-muramate 6-phosphate + ADP + H(+) [RHEA:24952]
